Organism: Devosia epidermidihirudinis. Proteins placed by automatic annotation (unreviewed entries).

Sub-pathway: sn-glycerol 3-phosphate from glycerol
Step 1 of 1: glycerol kinase (EC 2.7.1.30). Genes: glpK (WH87_17240, A0A0F5Q455)
  glycerol + ATP = sn-glycerol 3-phosphate + ADP + H(+) [RHEA:21644]

Pathway: glycerol degradation via glycerol kinase pathway (polyol metabolism) in Devosia epidermidihirudinis.
